L-Nδ-acetylornithine biosynthesis

Organism: Brassica oleracea var. oleracea
Source: Boleracea_oleraceaCyc enzyme list, placed on PMN pathways by enzyme name (computationally predicted pathway/genome database)

Identifier: PWY-6922
Synonyms: L-N5-acetylornithine biosynthesis; Nδ-acetyl-L-ornithine biosynthesis; L-N-delta-acetylornithine biosynthesis; L-N-delta-acetylornithine biosynthesis; Nδ-acetyl-L-ornithine biosynthesis; L-N5-acetylornithine biosynthesis
Pathway class: L-Ornithine Biosynthesis
Evidence in the reference record: experimental
References: PMID 21917546

Summary (from the reference record of this pathway):
General Background Plants produce a number of non-standard amino acids that are not incorporated into proteins, including L-Nδ-acetylornithine [PMID 11354600, 12720365, 21917546]. Although some of these amino acids participate in primary metabolism, others may play a role in plant defense by directly causing harm to the attacking pathogen or herbivore or by making nitrogen less available to it (see refs in [PMID 21917546]). Elevated levels of L-Nδ-acetylornithine are produced in response to attack by several different insects, as well as the volatile phytohormone methyl jasmonate (MeJA) in Arabidopsis, and this compound can be detected in phloem exudates. L-Nδ-acetylornithine appears to act as a defense compound against phloem-feeding herbivores in Arabidopsis thaliana col where its effects may be both direct and indirect [PMID 21917546]. L-Nδ-acetylornithine has been detected in a number of different plants, including 25 ecotypes of Arabidopsis thaliana col. Within its larger taxonomic family, the Brassicaceae, this compound was also detected in Arabidopsis shokei, Arabidopsis suecica, Capsella rubella and Boechera stricta but it was not found in at least nine other related species that were tested including Brassica oleracea, Camelina sativa, and Thellungiella salsuginea [PMID 21917546]. However, L-Nδ-acetylornithine has been reported to exist in a number of other non-Brassicaceae plant species including Corydalis ochotensis, Asplenium nidus, Bistorta bistortoides and in the seeds of legumes such as Medicago truncatula, but its presence in other species, including several grasses, remains controversial [PMID 11809451, 21917546]. Outside of plants, L-Nδ-acetylornithine has been detected in mushrooms and in sea cucumber, but it is unclear how this non-standard amino acid is produced in these organisms. About This Pathway L-Nδ-acetylornithine can be produced from at least three different amino acids, namely, proline, arginine, and glutamate, based on radiotracer studies. It is likely that these are first transformed into the non-standard amino acid L-ornithine before they are acetylated by NATA1 [PMID 21917546]. Up-regulation of the flux through this pathway in Arabidopsis thaliana col appears to be regulated, at least in part, through changes in NATA1 transcript levels since stimuli such as MeJA and insect herbivory appear to cause increased levels of NATA1 expression followed by increased levels of L-Nδ-acetylornithine. There is evidence that L-Nδ-acetylornithine must also be broken down in Arabidopsis, but the catabolic pathway has not been uncovered to date [PMID 21917546].

Steps:
1. L-glutamate + ATP => γ-L-glutamyl 5-phosphate + ADP (EC 2.7.2.11; GLUTKIN-RXN)
   enzyme: glutamate 5-kinase, encoded by Bo4g025890, Bo8g090060, Bo4g115560, Bo4g188600, Bo3g034470
2. γ-L-glutamyl 5-phosphate + NADPH + H+ => L-glutamate 5-semialdehyde + phosphate + NADP+ (EC 1.2.1.41; GLUTSEMIALDEHYDROG-RXN)
   enzyme: glutamate-5-semialdehyde dehydrogenase, encoded by Bo4g025890, Bo8g090060, Bo4g115560, Bo4g188600, Bo3g034470
3. an electron-transfer quinone + L-proline [in] => an electron-transfer quinol + H+ [in] + (S)-1-pyrroline-5-carboxylate [in] (EC 1.5.5.2; RXN-14903; location: inner membrane (sensu Gram-negative Bacteria))
   enzyme: proline dehydrogenase, encoded by Bo9g009100, Bo2g149510, Bo7g088790, Bo4g137440
4. H+ + H2O + (S)-1-pyrroline-5-carboxylate <=> L-glutamate 5-semialdehyde (SPONTPRO-RXN; spontaneous)
5. L-glutamate + L-glutamate 5-semialdehyde => L-ornithine + 2-oxoglutarate (EC 2.6.1.13; ORNITHINE-GLU-AMINOTRANSFERASE-RXN)
   enzyme: ornithine aminotransferase, encoded by Bo7g074100, Bo9g063030
   follows step 2
6. H2O + L-arginine => urea + L-ornithine (EC 3.5.3.1; ARGINASE-RXN)
   enzyme: arginase, encoded by Bo3g047110
7. L-ornithine => L-Nδ-acetylornithine (EC 2.3.1; RXN-12667)
   no enzyme is linked to this step in the database
   follows step 5

Genes (12): Bo4g025890, Bo8g090060, Bo4g115560, Bo4g188600, Bo3g034470, Bo9g009100, Bo2g149510, Bo7g088790, Bo4g137440, Bo7g074100, Bo9g063030, Bo3g047110
